Vitamins and Cofactor Biosynthesis in Arenibacter algicola SMS7
Subsystem of EMBL GEMs Arenibacter algicola SMS7, a genome-scale metabolic model of Arenibacter algicola SMS7. It holds 4 reactions and 3 genes.
The model file names no subsystems; reactions are grouped by the subsystem or pathway that their identifiers have in BiGG, VMH, KEGG or MetaCyc, so a group may be only a fragment of its pathway.

reaction | equation | compartment | EC | gene rule | PMID
ACPS: Acyl Carrier Protein Synthase | CoA + H2O → 2 H+ + Pantetheine 4'-phosphate + Adenosine 3',5'-bisphosphate | cytosol | 3.6.1.- | WP_093980590.1 | -
CPPPGOAN2: Oxygen Independent coproporphyrinogen-III oxidase | 2 S-Adenosyl-L-methionine + Coproporphyrinogen III + 2 NADPH + 2 Ferredoxin (oxidized form 4:2) → 2 CO2 + 2 5'-Deoxyadenosine + 2 H+ + 2 L-Methionine + 2 NADP+ + Protoporphyrinogen IX + 2 Ferredoxin (reduced form 4:2) | cytosol | - | WP_093978322.1 | -
MTHFR: 5,10-methylenetetrahydrofolate reductase (FADH2) | FADH2 + H+ + 5,10-Methylenetetrahydrofolate → 5-Methyltetrahydrofolate + FAD | cytosol | 1.7.99.5 | - | -
PPNCL: Phosphopantothenate-cysteine ligase | D-4'-Phosphopantothenate + CTP + L-Cysteine → N-((R)-4-Phosphopantothenoyl)-L-cysteine + CDP + H+ + Phosphate | cytosol | 6.3.2.5 | WP_093980196.1 | -

Genes: WP_093980590.1, WP_093978322.1, WP_093980196.1